# Caffeine metabolism - Stenella coeruleoalba (striped dolphin)
KEGG pathway scoo00232
Organism: Stenella coeruleoalba (striped dolphin)
Projected from a reference pathway through KEGG orthologs, so not all of it need apply to this organism.
Only part of this genome's gene assignments is listed here.
Class: Metabolism > Biosynthesis of other secondary metabolites

[Reactions]
* Caffeine => 1,7-Dimethylxanthine. Caffeine + NADPH + Oxygen + H+ <=> 1,7-Dimethylxanthine + NADP+ + Formaldehyde + H2O (R07939, EC 1.14.14.1). Catalysed by cytochrome P450 family 1 subfamily A2: CYP1A2 (307182522).
* 1,7-Dimethylxanthine <=> 5-Acetylamino-6-formylamino-3-methyluracil (R07940, EC 2.3.1.5). Catalysed by arylamine N-acetyltransferase: ACYUVP_004869 (307179596).
* 1,7-Dimethylxanthine <=> 1-Methylxanthine (R07943, EC 1.14.14.1). Catalysed by cytochrome P450 family 1 subfamily A2: CYP1A2.
* 1,7-Dimethylxanthine <=> 1,7-Dimethyluric acid (R07945, EC 1.14.14.1). Catalysed by cytochrome P450 family 1 subfamily A2: CYP1A2.
